Cell wall organisation > callose > regulatory beta-1,3 glucanase (pdBG)
Dioscorea dumetorum, MapMan bin assignment (PLAZA 5.0)

Identifier: 21.7.2
Parent bin: Cell wall organisation > callose

Genes assigned to this bin (3):
- DDU274G0610
- DDU693G0547
- DDU693G0845
